Spermidine biosynthesis in Thermococcus guaymasensis DSM 11113

Class: Amine and polyamine biosynthesis. Proteins placed by automatic annotation (unreviewed entries).

Sub-pathway: spermidine from putrescine
Step 1 of 1: spermidine synthase (EC 2.5.1.16). Genes: speE (X802_07350, A0A0X1KL46)
  S-adenosyl 3-(methylsulfanyl)propylamine + putrescine = S-methyl-5'-thioadenosine + spermidine + H(+) [RHEA:12721]
